Organism: Pseudocercospora eumusae. Proteins placed by automatic annotation (unreviewed entries).

Sub-pathway: L-serine from 3-phospho-D-glycerate
Step 1 of 3: phosphoglycerate dehydrogenase (EC 1.1.1.95). Genes: AC578_462 (A0A139HY34)
  (2R)-3-phosphoglycerate + NAD(+) = 3-phosphooxypyruvate + NADH + H(+) [RHEA:12641]
Step 1 of 3: phosphoglycerate dehydrogenase (EC 1.1.1.95); 2-oxoglutarate reductase (EC 1.1.1.399). Genes: AC578_1543 (A0A139HM81)
  (2R)-3-phosphoglycerate + NAD(+) = 3-phosphooxypyruvate + NADH + H(+) [RHEA:12641]
  (R)-2-hydroxyglutarate + NAD(+) = 2-oxoglutarate + NADH + H(+) [RHEA:49612]
Step 2 of 3: phosphoserine transaminase (EC 2.6.1.52). Genes: AC578_10488 (A0A139H8F8)
  O-phospho-L-serine + 2-oxoglutarate = 3-phosphooxypyruvate + L-glutamate [RHEA:14329]
  4-(phosphooxy)-L-threonine + 2-oxoglutarate = (R)-3-hydroxy-2-oxo-4-phosphooxybutanoate + L-glutamate [RHEA:16573]

Not placed at a step:
Other members. Genes: AC578_11049 (A0A139HSG0)

Pathway: L-serine biosynthesis (amino-acid biosynthesis) in Pseudocercospora eumusae.
